# Vitamin digestion and absorption - Galleria mellonella (greater wax moth)
KEGG pathway gmw04977
Organism: Galleria mellonella (greater wax moth) (Eukaryotes > Animals > Insects > Lepidoptera)
Projected from a reference pathway through KEGG orthologs, so not all of it need apply to this organism.
Only part of this genome's gene assignments is listed here.
Class: Organismal Systems > Digestive system

Interactions and regulation (reference wiring, genes placed by orthology)
  113509108 [CUBN] binds Amnionless.
  Cyanocobalamin/Methylcobalamin/Cobamide coenzyme binds 113509108 [CUBN].

Genes
  MRP (113512425): ATP-binding cassette, subfamily C (CFTR/MRP), member 1 [K05665; EC 7.6.2.3]
  SCRB4 (113509440): protein peste-like isoform X1 [K13885]
  113514205: scavenger receptor class B member 1-like [K13885]
  113514448: scavenger receptor class B member 1-like [K13885]
  dsb (113514835): scavenger receptor class B member 1 [K13885]
  113518805: scavenger receptor class B member 1-like [K13885]
  113518847: scavenger receptor class B member 1-like [K13885]
  emp (113523132): scavenger receptor class B member 1 isoform X1 [K13885]
  113523279: scavenger receptor class B member 1-like isoform X1 [K13885]
  113522514: solute carrier family 19 (thiamine transporter), member 2/3 [K14610]
  113517691: solute carrier family 23 (nucleobase transporter), member 1 [K14611]
  113521676: MFS transporter, PCFT/HCP family, solute carrier family 46 (folate transporter), member 1 [K14613]
  113509108: cubilin [K14616]
  113512398: riboflavin transporter 2 [K14620]
  113513235: phospholipase B1, membrane-associated [K14621; EC 3.1.1.4, 3.1.1.5]
  Amnionless (113517664): protein amnionless [K18259]
